MapMan bin: Protein modification > lipidation > glycophosphatidylinositol (GPI) anchor addition > GPI pre-assembly > GPI N-acetylglucosamine transferase complex > component PIG-A
Species: Saccharum spontaneum
Database: MapMan bin assignment (PLAZA 5.0)
Identifier: 18.3.4.1.1.1
Parent bin: Protein modification > lipidation > glycophosphatidylinositol (GPI) anchor addition > GPI pre-assembly > GPI N-acetylglucosamine transferase complex

Genes assigned to this bin (6):
Sspon.02G0020980-1A, Sspon.02G0020980-2B, Sspon.06G0024470-1B, Sspon.06G0024470-1P, Sspon.06G0024470-2D, Sspon.06G0034630-1D
